Glycerophospholipid metabolism in Novosphingobium marinum

Class: Membrane lipid metabolism. Proteins placed by automatic annotation (unreviewed entries).

Member: glycerol-3-phosphate dehydrogenase [NAD(P)(+)] (EC 1.1.1.94); glycerol-3-phosphate dehydrogenase (NAD(+)) (EC 1.1.1.8). Genes: gpsA (FHS75_001345, A0A7Y9XXT7)
  sn-glycerol 3-phosphate + NAD(+) = dihydroxyacetone phosphate + NADH + H(+) [RHEA:11092]
  sn-glycerol 3-phosphate + NADP(+) = dihydroxyacetone phosphate + NADPH + H(+) [RHEA:11096]
